Guanine degradation in Lachancea mirantina

Class: Purine metabolism. Proteins placed by automatic annotation (unreviewed entries).

Sub-pathway: xanthine from guanine
Step 1 of 1: guanine deaminase (EC 3.5.4.3). Genes: LAMI_0F14730G (A0A1G4K3Z0)
  guanine + H2O + H(+) = xanthine + NH4(+) [RHEA:14665]
